Organism: Acinetobacter baumannii AB0057. Proteins placed by automatic annotation (unreviewed entries).

Sub-pathway: glycolate from 2-phosphoglycolate
Step 1 of 1: phosphoglycolate phosphatase (EC 3.1.3.18). Genes: gph (AB57_0360, A0A7U3Y441)
  2-phosphoglycolate + H2O = glycolate + phosphate [RHEA:14369]

Pathway: glycolate biosynthesis (organic acid metabolism) in Acinetobacter baumannii AB0057.
